Organism: Spirodela polyrhiza
Source: MapMan bin assignment (PLAZA 5.0)

Genes assigned to this bin (4):
Spipo5G0014800, Spipo2G0103300, Spipo9G0043900, Spipo9G0059600

MapMan bin: Chromatin organisation > nucleosome remodeling > SWI/SNF chromatin remodeling complexes > core modules > component SWI3
Identifier: 12.4.1.1.2
Parent bin: Chromatin organisation > nucleosome remodeling > SWI/SNF chromatin remodeling complexes > core modules
